Siroheme biosynthesis in Spathaspora passalidarum NRRL Y-27907

Class: Porphyrin-containing compound metabolism. Proteins placed by automatic annotation (unreviewed entries).

Other members. Genes: SPAPADRAFT_139882 (G3ARX3)
